One subsystem of EMBL GEMs Croceicoccus naphthovorans PQ 2, a genome-scale metabolic model of Croceicoccus naphthovorans PQ 2: 18 reactions and 20 genes.
The model file names no subsystems; reactions are grouped by the subsystem or pathway that their identifiers have in BiGG, VMH, KEGG or MetaCyc, so a group may be only a fragment of its pathway.

1. Alcohol dehydrogenase (ethanol, NADP), EC 1.1.1.1, 1.1.1.184, 1.1.1.2
   Ethanol + NADP+ ⇌ Acetaldehyde + H+ + NADPH  (cytosol)
   Genes: WP_047820974.1

2. Enolase, EC 4.2.1.11
   D-Glycerate 2-phosphate ⇌ H2O + Phosphoenolpyruvate  (cytosol)
   Genes: WP_047820477.1

3. Pyruvate kinase, EC 2.7.1.40
   ADP + H+ + Phosphoenolpyruvate → ATP + Pyruvate  (cytosol)
   Genes: WP_047823905.1 or WP_082134756.1

4. Phosphoenolpyruvate synthase, EC 2.7.9.2
   ATP + H2O + Pyruvate → AMP + 2 H+ + Phosphoenolpyruvate + Phosphate  (cytosol)
   Genes: WP_047822096.1

5. Fructose-bisphosphate aldolase, EC 4.1.2.13
   D-Fructose 1,6-bisphosphate ⇌ Dihydroxyacetone phosphate + Glyceraldehyde 3-phosphate  (cytosol)
   Genes: WP_047820596.1 or WP_047822114.1

6. Triose-phosphate isomerase, EC 5.3.1.1
   Dihydroxyacetone phosphate ⇌ Glyceraldehyde 3-phosphate  (cytosol)
   Genes: WP_047820595.1 or WP_047820647.1

7. Glyceraldehyde-3-phosphate dehydrogenase, EC 1.2.1.59
   Glyceraldehyde 3-phosphate + NAD+ + Phosphate ⇌ 3-Phospho-D-glyceroyl phosphate + H+ + NADH  (cytosol)
   Genes: WP_046904076.1 or WP_047820593.1

8. Glyceraldehyde-3-phosphate dehydrogenase (NAD(P)+) (phosphorylating), EC 1.2.1.59
   3-Phospho-D-glyceroyl phosphate + H+ + NADPH → Glyceraldehyde 3-phosphate + NADP+ + Phosphate  (cytosol)
   Genes: WP_047820593.1

9. Phosphoglycerate kinase, EC 2.7.2.3
   3-Phospho-D-glycerate + ATP ⇌ 3-Phospho-D-glyceroyl phosphate + ADP  (cytosol)
   Genes: WP_047820595.1 or WP_047822117.1

10. Fructose-bisphosphatase, EC 3.1.3.11
   D-Fructose 1,6-bisphosphate + H2O → D-Fructose 6-phosphate + Phosphate  (cytosol)
   Genes: WP_047820385.1 or WP_047821894.1

11. Glucose 6 phosphate isomerase, EC 5.3.1.9
   Beta D glucose 6 phosphate ⇌ D-Fructose 6-phosphate  (cytosol)
   Genes: WP_047821080.1

12. Glucose-6-phosphate isomerase, EC 5.3.1.9
   D-Glucose 6-phosphate ⇌ D-Fructose 6-phosphate  (cytosol)
   Genes: WP_047821080.1

13. Hexokinase (D-glucose:ATP), EC 2.7.1.2
   ATP + D-Glucose → ADP + D-Glucose 6-phosphate + H+  (cytosol)
   Genes: WP_047820246.1

14. PEPCK re, EC 4.1.1.32
   GTP + Oxaloacetate → CO2 + GDP + Phosphoenolpyruvate  (cytosol)
   Genes: WP_047819819.1

15. Phosphoglycerate mutase, EC 5.4.2.12
   D-Glycerate 2-phosphate ⇌ 3-Phospho-D-glycerate  (cytosol)
   Genes: WP_047819636.1 or WP_047821011.1

16. Glycogen phosphorylase
   Glycogen + Phosphate → D-Glucose 1-phosphate  (cytosol)

17. Glucose-1-phosphate adenylyltransferase, EC 2.7.7.27
   ATP + D-Glucose 1-phosphate + H+ → ADPglucose + Diphosphate  (cytosol)
   Genes: WP_047819481.1

18. Glycogen synthase (ADPGlc), EC 2.4.1.21
   ADPglucose → ADP + Glycogen + H+  (cytosol)

Genes: WP_047820974.1, WP_047820477.1, WP_047820596.1, WP_047822114.1, WP_047820385.1, WP_047821894.1, WP_047821080.1, WP_046904076.1, WP_047820593.1, WP_047819481.1, WP_047820246.1, WP_047819819.1, WP_047820595.1, WP_047822117.1, WP_047819636.1, WP_047821011.1, WP_047822096.1, WP_047823905.1, WP_082134756.1, WP_047820647.1

Subsystem: Glycolysis / Gluconeogenesis